Organism: Paenibacillus endophyticus. Proteins placed by automatic annotation (unreviewed entries).

Member: dTDP-4-dehydrorhamnose 3,5-epimerase (EC 5.1.3.13). Genes: FHS16_000915 (A0A7W5G8R2)
  dTDP-4-dehydro-6-deoxy-alpha-D-glucose = dTDP-4-dehydro-beta-L-rhamnose [RHEA:16969]
Other members. Genes: FHS16_000905 (A0A7W5C461)

Pathway: dTDP-L-rhamnose biosynthesis (carbohydrate biosynthesis) in Paenibacillus endophyticus.
